A KEGG organism pathway
Organism: Conexivisphaera calida (Prokaryotes > Archaea > Nitrososphaerota > Conexivisphaera)
Genes are placed on KEGG's reference pathway by orthology. The organism may not use every step.

## Reactions
* FMN => FAD. ATP + FMN <=> Diphosphate + FAD (R00161, EC 2.7.7.2). Catalysed by FAD synthetase: NAS2_0287.
* 2,5-Diamino-6-(5-phospho-D-ribosylamino)pyrimidin-4(3H)-one => 2,5-Diamino-6-(5-phospho-D-ribitylamino)pyrimidin-4(3H)-one. 2,5-Diamino-6-(5-phospho-D-ribosylamino)pyrimidin-4(3H)-one + NADH + H+ <=> 2,5-Diamino-6-(5-phospho-D-ribitylamino)pyrimidin-4(3H)-one + NAD+ (R09375, EC 1.1.1.302). Catalysed by 2,5-diamino-6-(ribosylamino)-4(3H)-pyrimidinone 5'-phosphate reductase: NAS2_0575.
* 2,5-Diamino-6-(5-phospho-D-ribosylamino)pyrimidin-4(3H)-one => 2,5-Diamino-6-(5-phospho-D-ribitylamino)pyrimidin-4(3H)-one. 2,5-Diamino-6-(5-phospho-D-ribosylamino)pyrimidin-4(3H)-one + NADPH + H+ <=> 2,5-Diamino-6-(5-phospho-D-ribitylamino)pyrimidin-4(3H)-one + NADP+ (R09376, EC 1.1.1.302). Catalysed by 2,5-diamino-6-(ribosylamino)-4(3H)-pyrimidinone 5'-phosphate reductase: NAS2_0575.
* GTP => 2-Amino-5-formylamino-6-(5-phospho-D-ribosylamino)pyrimidin-4(3H)-one. GTP + 3 H2O <=> 2-Amino-5-formylamino-6-(5-phospho-D-ribosylamino)pyrimidin-4(3H)-one + 2 Orthophosphate (R07306, EC 3.5.4.29). Catalysed by GTP cyclohydrolase IIa: NAS2_0573.
* Riboflavin => FMN. CTP + Riboflavin <=> CDP + FMN (R08574, EC 2.7.1.161). Catalysed by riboflavin kinase, archaea type: NAS2_0385.
* Dimethylallyl phosphate + Reduced FMN => Prenylated FMNH2. Dimethylallyl phosphate + Reduced FMN <=> Prenylated FMNH2 + Orthophosphate (R11225, EC 2.5.1.129). Catalysed by flavin prenyltransferase: NAS2_1426.
* Dimethylallyl diphosphate => Dimethylallyl phosphate. Dimethylallyl diphosphate + H2O <=> Dimethylallyl phosphate + Orthophosphate (R12896, EC 3.6.1.-). Catalysed by ADP-ribose diphosphatase: NAS2_0413.

Name of this pathway: Riboflavin metabolism - Conexivisphaera calida
KEGG pathway ccai00740
Class: Metabolism > Metabolism of cofactors and vitamins
